Pag.A10G002432.5.v3.1
Organism: Populus alba x Populus glandulosa

Receptors in cell-cell communication lists:
1. Pag.A11G000792.1.v3.1: listed by PlantPhoneDB; from orthologs